MapMan bin: RNA biosynthesis > RNA polymerase II-dependent transcription > transcription co-activation > TAF module shared with SAGA/TFIId complexes > component TAF5
Species: Schrenkiella parvula
Database: MapMan bin assignment (PLAZA 5.0)
Identifier: 15.3.4.1.1
Parent bin: RNA biosynthesis > RNA polymerase II-dependent transcription > transcription co-activation > TAF module shared with SAGA/TFIId complexes

Genes assigned to this bin (1):
- Sp2g22380
